Gut microbiome atlas model msp_0820: Nicotinate and nicotinamide metabolism
Organism: unclassified Lachnoclostridium (metagenomic species pangenome msp_0820)
15 reactions.
The model file names no subsystems; reactions are grouped by the subsystem or pathway that their identifiers have in BiGG, VMH, KEGG or MetaCyc, so a group may be only a fragment of its pathway.

- H2O + NAD → AMP + Nicotinamide ribonucleotide in the cytosol. NAD+ phosphohydrolase (EC 3.6.1.22, 3.6.1.9), no gene assigned.
- ATP + Nicotinamide ribonucleotide ⇌ NAD + PPi in the cytosol. ATP:nicotinamide-nucleotide adenylyltransferase (EC 2.7.7.1, 2.7.7.18), no gene assigned.
- H2O + Nicotinamide ribonucleotide → NH3 + Nicotinate ribonucleotide in the cytosol. Nicotinamide-D-ribonucleotide amidohydrolase (EC 3.5.1.42), no gene assigned.
- PPi + Nicotinate ribonucleotide ⇌ H+ + PRPP + Niacin in the cytosol. Nicotinate D-ribonucleotide:pyrophosphate phosphoribosyltransferase (EC 2.4.2.11), no gene assigned.
- Phosphate + Nicotinate D-ribonucleoside ⇌ Niacin + Ribose 1-phosphate in the cytosol. Nicotinate D-ribonucleoside:orthophosphate ribosyltransferase (EC 2.4.2.1), no gene assigned.
- Phosphate + N-Ribosylnicotinamide ⇌ Nicotinamide + Ribose 1-phosphate in the cytosol. N-Ribosylnicotinamide:orthophosphate ribosyltransferase (EC 2.4.2.1), no gene assigned.
- H2O + Nicotinamide → NH3 + Niacin in the cytosol. Nicotinamide amidohydrolase (EC 3.5.1.19), no gene assigned.
- ATP + Nicotinate ribonucleotide ⇌ PPi + Deamido-NAD in the cytosol. ATP:nicotinamide-nucleotide adenylyltransferase (EC 2.7.7.1, 2.7.7.18), no gene assigned.
- H2O + ATP + L-Glutamine + Deamido-NAD → NAD + PPi + AMP + L-Glutamate in the cytosol. Deamido-NAD+:L-glutamine amido-ligase (AMP-forming) (EC 6.3.5.1), no gene assigned.
- H2O + Deamido-NAD → AMP + Nicotinate ribonucleotide in the cytosol. Deamino-NAD+ nucleotidohydrolase (EC 3.6.1.9, 3.6.1.22), no gene assigned.
- H2O + Nicotinate ribonucleotide → Phosphate + H+ + Nicotinate D-ribonucleoside in the cytosol. Nicotinate D-ribonucleotide phosphohydrolase (EC 3.1.3.5), no gene assigned.
- H2O + Nicotinamide ribonucleotide → Phosphate + H+ + N-Ribosylnicotinamide in the cytosol. Nicotinamide ribonucleotide phosphohydrolase (EC 3.1.3.5), no gene assigned.
- H2O + N-Ribosylnicotinamide → H+ + D-Ribose + Nicotinamide in the cytosol. N-Ribosylnicotinamide ribohydrolase (EC 3.2.2.1), no gene assigned.
- ATP + NAD → NADP + ADP in the cytosol. ATP:NAD+ 2'-phosphotransferase (EC 2.7.1.23), no gene assigned.
- O2 + L-Aspartate → H2O2 + H+ + Iminoaspartate in the cytosol. L-aspartate oxidase (EC 1.4.3.16), no gene assigned.